A KEGG organism pathway
Organism: Nocardia yunnanensis (Prokaryotes > Bacteria > Actinomycetota > Nocardia)
Projected from a reference pathway through KEGG orthologs, so not all of it need apply to this organism.

Reaction sequence 1 (genes listed for only part of it)
Step 1: GTP => 2,5-Diamino-6-(5-phospho-D-ribosylamino)pyrimidin-4(3H)-one. GTP + 4 H2O <=> Formate + 2,5-Diamino-6-(5-phospho-D-ribosylamino)pyrimidin-4(3H)-one + 2 Orthophosphate (R00425, EC 3.5.4.25). Catalysed by GTP cyclohydrolase II: D7D52_06865, D7D52_20135, D7D52_20140; 3,4-dihydroxy 2-butanone 4-phosphate synthase / GTP cyclohydrolase II: D7D52_11995.
Step 2: 2,5-Diamino-6-(5-phospho-D-ribosylamino)pyrimidin-4(3H)-one => 5-Amino-6-(5'-phosphoribosylamino)uracil. Reaction R03459. No gene is listed for this step.
Step 3: 5-Amino-6-(5'-phosphoribosylamino)uracil => 5-Amino-6-(5'-phospho-D-ribitylamino)uracil. Reaction R03458. No gene is listed for this step.
Step 4: 5-Amino-6-(5'-phospho-D-ribitylamino)uracil => 5-Amino-6-(1-D-ribitylamino)uracil. Reaction R07280. No gene is listed for this step.
Step 5: New starting compound: D-Ribulose 5-phosphate => L-3,4-Dihydroxybutan-2-one 4-phosphate. D-Ribulose 5-phosphate <=> L-3,4-Dihydroxybutan-2-one 4-phosphate + Formate (R07281, EC 4.1.99.12). Catalysed by 3,4-dihydroxy 2-butanone 4-phosphate synthase / GTP cyclohydrolase II: D7D52_11995.
Step 6: 5-Amino-6-(1-D-ribitylamino)uracil + L-3,4-Dihydroxybutan-2-one 4-phosphate => 6,7-Dimethyl-8-(D-ribityl)lumazine. 5-Amino-6-(1-D-ribitylamino)uracil + L-3,4-Dihydroxybutan-2-one 4-phosphate <=> 6,7-Dimethyl-8-(D-ribityl)lumazine + 2 H2O + Orthophosphate (R04457, EC 2.5.1.78). Catalysed by 6,7-dimethyl-8-ribityllumazine synthase: D7D52_00670, D7D52_12000.
Step 7: 6,7-Dimethyl-8-(D-ribityl)lumazine => Riboflavin. 2 6,7-Dimethyl-8-(D-ribityl)lumazine <=> Riboflavin + 5-Amino-6-(1-D-ribitylamino)uracil (R00066, EC 2.5.1.9). Catalysed by riboflavin synthase: D7D52_11990.
Step 8: Riboflavin => FMN. ATP + Riboflavin <=> ADP + FMN (R00549, EC 2.7.1.26). Catalysed by riboflavin kinase / FMN adenylyltransferase: D7D52_29550.
Step 9: FMN => FAD. ATP + FMN <=> Diphosphate + FAD (R00161, EC 2.7.7.2). Catalysed by riboflavin kinase / FMN adenylyltransferase: D7D52_29550.

Further reactions
- Reduced FMN => Dimethylbenzimidazole. Reduced FMN + Oxygen <=> Dimethylbenzimidazole + D-Erythrose 4-phosphate + H2O (R09083, EC 1.13.11.79). Catalysed by 5,6-dimethylbenzimidazole synthase: bluB (D7D52_00590).
- Dimethylallyl phosphate + Reduced FMN => Prenylated FMNH2. Dimethylallyl phosphate + Reduced FMN <=> Prenylated FMNH2 + Orthophosphate (R11225, EC 2.5.1.129). Catalysed by flavin prenyltransferase: D7D52_20870, D7D52_22970.
- FMN => Reduced FMN. Reduced FMN + NADP+ <=> FMN + NADPH + H+ (R05706, EC 1.5.1.38). Catalysed by FMN reductase: D7D52_23895.

The pathway described above: Riboflavin metabolism - Nocardia yunnanensis
KEGG pathway nyu00740
Class: Metabolism > Metabolism of cofactors and vitamins
